Organism: Alicyclobacillus acidocaldarius subsp. acidocaldarius DSM 446. Proteins placed by automatic annotation (unreviewed entries).

Member: methylisocitrate lyase (EC 4.1.3.30). Genes: Aaci_0800 (C8WU80)
  (2S,3R)-3-hydroxybutane-1,2,3-tricarboxylate = pyruvate + succinate [RHEA:16809]

Pathway: propanoate degradation (organic acid metabolism) in Alicyclobacillus acidocaldarius subsp. acidocaldarius DSM 446.
